Protoporphyrin-IX biosynthesis in Agaricicola taiwanensis

Class: Porphyrin-containing compound metabolism. Proteins placed by automatic annotation (unreviewed entries).

Sub-pathway: 5-aminolevulinate from glycine
Step 1 of 1: 5-aminolevulinate synthase (EC 2.3.1.37). Genes: hemA (GCM10007276_05880, A0A8J2VM60)
  succinyl-CoA + glycine + H(+) = 5-aminolevulinate + CO2 + CoA [RHEA:12921]

Sub-pathway: coproporphyrinogen-III from 5-aminolevulinate
Step 1 of 4: porphobilinogen synthase (EC 4.2.1.24). Genes: hemB (GCM10007276_24570, A0A8J2YIY2)
  2 5-aminolevulinate = porphobilinogen + 2 H2O + H(+) [RHEA:24064]
Step 2 of 4: hydroxymethylbilane synthase (EC 2.5.1.61). Genes: hemC (GCM10007276_01240, A0A8J2VIX7)
  4 porphobilinogen + H2O = hydroxymethylbilane + 4 NH4(+) [RHEA:13185]
Step 3 of 4: uroporphyrinogen-III synthase (EC 4.2.1.75). Genes: GCM10007276_01250 (A0A8J2YF41)
  hydroxymethylbilane = uroporphyrinogen III + H2O [RHEA:18965]
Step 4 of 4: uroporphyrinogen decarboxylase (EC 4.1.1.37). Genes: hemE (GCM10007276_02460, A0A8J2VKE0)
  uroporphyrinogen III + 4 H(+) = coproporphyrinogen III + 4 CO2 [RHEA:19865]

Sub-pathway: protoporphyrinogen-IX from coproporphyrinogen-III (O2 route)
Step 1 of 1: coproporphyrinogen oxidase (EC 1.3.3.3). Genes: hemF (GCM10007276_16670, A0A8J2VSF3)
  coproporphyrinogen III + O2 + 2 H(+) = protoporphyrinogen IX + 2 CO2 + 2 H2O [RHEA:18257]

Sub-pathway: protoporphyrin-IX from protoporphyrinogen-IX
Step 1 of 1. Genes: GCM10007276_02450 (A0A8J2VEH6), GCM10007276_29720 (A0A8J3DYT2)
  protoporphyrinogen IX + 3 A = protoporphyrin IX + 3 AH2 [RHEA:62000]
